EMBL GEMs Salibacterium halotolerans S7: Nucleotides
Organism: Salibacterium halotolerans S7
3 reactions and 3 genes.
The model file names no subsystems; reactions are grouped by the subsystem or pathway that their identifiers have in BiGG, VMH, KEGG or MetaCyc, so a group may be only a fragment of its pathway.

reaction | equation | compartment | EC | gene rule | PMID
ADKd: Adenylate kinase (d form) | DAMP + DATP ⇌ 2 DADP | cytosol | - | WP_093338635.1 | -
NDPK10: Nucleoside-diphosphate kinase (ATP dIDP) | ATP + DIDP → ADP + DITP | cytosol | 2.7.4.6 | WP_093335962.1 | -
SADT: Sulfate adenylyltransferase | ATP + H+ + Sulfate → Adenosine 5'-phosphosulfate + Diphosphate | cytosol | 2.7.7.4 | WP_093336499.1 | -